Organism: Chlamydomonas reinhardtii
Source: MapMan bin assignment (MapMan 3, JGI v5.5)

Genes assigned to this bin (1):
- CHLRE_02g101350v5 (uncharacterized protein)

MapMan bin: protein > synthesis > ribosomal protein > eukaryotic > 60S subunit > L10A;protein > synthesis > ribosomal protein > prokaryotic > unknown organellar > 50S subunit > L10A;protein > synthesis > ribosomal protein > prokaryotic > unknown organellar > 50S subunit > L10A
Parent bin: protein > synthesis > ribosomal protein > eukaryotic > 60S subunit > L10A;protein > synthesis > ribosomal protein > prokaryotic > unknown organellar > 50S subunit > L10A;protein > synthesis > ribosomal protein > prokaryotic > unknown organellar > 50S subunit
